EMBL GEMs Paracoccus aminovorans HPD 2: Tyrosine, Tryptophan, and Phenylalanine Metabolism
Organism: Paracoccus aminovorans HPD 2
20 reactions and 27 genes.
The model file names no subsystems; reactions are grouped by the subsystem or pathway that their identifiers have in BiGG, VMH, KEGG or MetaCyc, so a group may be only a fragment of its pathway.

reaction | equation | compartment | EC | gene rule | PMID
3-deoxy-D-arabino-heptulosonate 7-phosphate synthetase | D-Erythrose 4-phosphate + H2O + Phosphoenolpyruvate -> 2-Dehydro-3-deoxy-D-arabino-heptonate 7-phosphate + Phosphate | cytosol | 2.5.1.54 | WP_062563096.1 or WP_082724823.1 | -
3-dehydroquinate synthase | 2-Dehydro-3-deoxy-D-arabino-heptonate 7-phosphate -> 3-Dehydroquinate + Phosphate | cytosol | 4.2.3.4 | WP_062560743.1 | -
3-dehydroquinate dehydratase, irreversible | 3-Dehydroquinate -> 3-Dehydroshikimate + H2O | cytosol | 4.2.1.10 | WP_062561661.1 | -
Shikimate dehydrogenase | 3-Dehydroshikimate + H+ + NADPH <-> NADP+ + Shikimate | cytosol | 1.1.1.282 | WP_062561601.1 | -
Shikimate kinase | ATP + Shikimate -> ADP + H+ + Shikimate 5-phosphate | cytosol | 2.7.1.71 | WP_062560744.1 | -
3-phosphoshikimate 1-carboxyvinyltransferase | Phosphoenolpyruvate + Shikimate 5-phosphate <-> 5-O-(1-Carboxyvinyl)-3-phosphoshikimate + Phosphate | cytosol | 2.5.1.19 | WP_062563316.1 | -
Chorismate synthase | 5-O-(1-Carboxyvinyl)-3-phosphoshikimate -> Chorismate + Phosphate | cytosol | 4.2.3.5 | WP_062560582.1 | -
Anthranilate synthase | Chorismate + L-Glutamine -> Anthranilate + L-Glutamate + H+ + Pyruvate | cytosol | 4.1.3.27 | WP_062561018.1 and WP_062561022.1 | -
Anthranilate phosphoribosyltransferase | Anthranilate + 5-Phospho-alpha-D-ribose 1-diphosphate -> Diphosphate + N-(5-Phospho-D-ribosyl)anthranilate | cytosol | 2.4.2.18 | WP_062561023.1 | -
Phosphoribosylanthranilate isomerase (irreversible) | N-(5-Phospho-D-ribosyl)anthranilate -> 1-(2-Carboxyphenylamino)-1-deoxy-D-ribulose 5-phosphate | cytosol | 5.3.1.24 | WP_062560768.1 | -
Indole-3-glycerol-phosphate synthase | 1-(2-Carboxyphenylamino)-1-deoxy-D-ribulose 5-phosphate + H+ -> C'-(3-Indolyl)-glycerol 3-phosphate + CO2 + H2O | cytosol | 4.1.1.48 | WP_062561025.1 | -
Tryptophan synthase (indoleglycerol phosphate) | C'-(3-Indolyl)-glycerol 3-phosphate + L-Serine -> Glyceraldehyde 3-phosphate + H2O + L-Tryptophan | cytosol | 4.2.1.20 | WP_062560766.1 and WP_062562439.1 | -
Tryptophan synthase (indoleglycerol phosphate) | C'-(3-Indolyl)-glycerol 3-phosphate -> Glyceraldehyde 3-phosphate + Indole | cytosol | 4.2.1.20 | WP_062562439.1 | -
Tryptophan synthase (indole) | Indole + L-Serine -> H2O + L-Tryptophan | cytosol | 4.2.1.20 | WP_062560766.1 | -
Phenylalanine transaminase | 2-Oxoglutarate + L-Phenylalanine <-> L-Glutamate + Phenylpyruvate | cytosol | 2.6.1.9 | WP_062560863.1 or WP_062560915.1 or WP_062561020.1 or WP_062561494.1 or WP_062561704.1 or WP_062561787.1 or WP_062562494.1 or WP_062562929.1 or WP_062563110.1 | -
Tyrosine transaminase | 2-Oxoglutarate + L-Tyrosine <-> 3-(4-Hydroxyphenyl)pyruvate + L-Glutamate | cytosol | 2.6.1.1, 2.6.1.5, 2.6.1.57 | WP_062560863.1 or WP_062560915.1 or WP_062561020.1 or WP_062561704.1 or WP_062561787.1 or WP_062562929.1 or WP_062563110.1 | -
Chorismate mutase | Chorismate -> Prephenate | cytosol | 5.4.99.5 | WP_062561997.1 | -
Prephenate dehydrogenase | NAD+ + Prephenate -> 3-(4-Hydroxyphenyl)pyruvate + CO2 + NADH | cytosol | 1.3.1.12 | WP_062560862.1 or WP_062561997.1 or WP_062563316.1 | -
Prephenate dehydratase | H+ + Prephenate -> CO2 + H2O + Phenylpyruvate | cytosol | 4.2.1.91 | WP_018000264.1 | -
Indole 3 pyruvate decarboxylase | H+ + Indolepyruvate <-> CO2 + Indole 3 acetaldehyde | cytosol | 4.1.1.74 | - | -

Genes: WP_062561023.1, WP_062561018.1, WP_062561022.1, WP_062561997.1, WP_062560582.1, WP_062563096.1, WP_082724823.1, WP_062560743.1, WP_062561661.1, WP_062561025.1, WP_062560863.1, WP_062560915.1, WP_062561020.1, WP_062561494.1, WP_062561704.1, WP_062561787.1, WP_062562494.1, WP_062562929.1, WP_062563110.1, WP_062560862.1, WP_062563316.1, WP_018000264.1, WP_062560768.1, WP_062561601.1, WP_062560744.1, WP_062560766.1, WP_062562439.1